# RNA processing > RNA modification > mRNA methylation > N6-methyladenosine methylation reading > methylation reader (ECT)

Organism: Lupinus albus
Source: MapMan bin assignment (PLAZA 5.0)

Genes assigned to this bin (12):
Lalb_Chr01g0015601, Lalb_Chr07g0185931, Lalb_Chr12g0204641, Lalb_Chr13g0295551, Lalb_Chr14g0364461, Lalb_Chr15g0089011, Lalb_Chr18g0058421, Lalb_Chr20g0120311, Lalb_Chr20g0123681, Lalb_Chr22g0359261, Lalb_Chr25g0278511, Lalb_Chr25g0284161

Identifier: 16.5.8.2.1
Parent bin: RNA processing > RNA modification > mRNA methylation > N6-methyladenosine methylation reading
